Pathway: Asthma - Symphalangus syndactylus (siamang)
KEGG pathway ssyn05310
Organism: Symphalangus syndactylus (siamang) (Eukaryotes > Animals > Mammals > Primates)
Genes are placed on KEGG's reference pathway by orthology. The organism may not use every step.
Class: Human Diseases > Immune disease

## Interactions and regulation (reference wiring, genes placed by orthology)
  129472866 [MHC2] group (129472866 [MHC2], 129472868 [MHC2], 129472884 [MHC2], 129472885 [MHC2], 129472887 [MHC2], 129472888 [MHC2], 129473012 [MHC2], 129473013 [MHC2], 129473271 [MHC2], 129473394 [MHC2], 129473399 [MHC2], 129473414 [MHC2], 129473425 [MHC2], 134735693 [MHC2]) activates 129490631 [TRAV]/129485459 [TRBV]/129485462 [TRBV].
  CD40LG activates CD40.

## Genes
  TNF (129473430): tumor necrosis factor superfamily, member 2 [K03156]
  CD40 (129474730): tumor necrosis factor receptor superfamily member 5 [K03160]
  CD40LG (129476314): tumor necrosis factor ligand superfamily member 5 [K03161]
  IL3 (129493430): interleukin 3 [K04736]
  IL5 (129493358): interleukin 5 [K05428]
  IL4 (129493362): interleukin 4 [K05430]
  IL9 (129493424): interleukin 9 [K05432]
  IL13 (129493357): interleukin 13 [K05435]
  IL10 (129458182): interleukin 10 [K05443]
  129472866: MHC class II antigen [K06752]
  129472868: MHC class II antigen [K06752]
  129472884: MHC class II antigen [K06752]
  129472885: MHC class II antigen [K06752]
  129472887: MHC class II antigen [K06752]
  129472888: MHC class II antigen [K06752]
  129473012: MHC class II antigen [K06752]
  129473013: MHC class II antigen [K06752]
  129473271: MHC class II antigen [K06752]
  129473394: MHC class II antigen [K06752]
  129473399: MHC class II antigen [K06752]
  129473414: MHC class II antigen [K06752]
  129473425: MHC class II antigen [K06752]
  134735693: MHC class II antigen [K06752]
  FCER1G (134734483): high affinity immunoglobulin epsilon receptor subunit gamma [K07983]
  FCER1A (134734762): high affinity immunoglobulin epsilon receptor subunit alpha [K08089]
  MS4A2 (129490310): high affinity immunoglobulin epsilon receptor subunit beta [K08090]
  129490631: T cell receptor alpha chain V region [K10784]
  129485459: T-cell receptor beta chain V region [K10785]
  129485462: T-cell receptor beta chain V region [K10785]
  PRG2 (129490149): bone marrow proteoglycan [K10786]
  EPX (129469863): eosinophil peroxidase [K10788; EC 1.11.1.7]
